# Carbohydrate metabolism > nucleotide sugar biosynthesis > GDP-D-mannose biosynthesis > GDP-D-mannose pyrophosphohydrolase (NUDT9)

Organism: Aquilegia oxysepala
Source: MapMan bin assignment (PLAZA 5.0)

Genes assigned to this bin (1):
- Aqoxy4G03072

Identifier: 3.13.1.3
Parent bin: Carbohydrate metabolism > nucleotide sugar biosynthesis > GDP-D-mannose biosynthesis
